Organism: Rothia koreensis. Proteins placed by automatic annotation (unreviewed entries).

Sub-pathway: UMP from uracil
Step 1 of 1: uracil phosphoribosyltransferase (EC 2.4.2.9). Genes: upp (GMA10_08485, A0A7K1LJM8)
  UMP + diphosphate = 5-phospho-alpha-D-ribose 1-diphosphate + uracil [RHEA:13017]

Sub-pathway: UMP from uridine
Step 1 of 1: uridine/cytidine kinase (EC 2.7.1.48). Genes: GMA10_00095 (A0A7K1LEM7)
  uridine + ATP = UMP + ADP + H(+) [RHEA:16825]
  cytidine + ATP = CMP + ADP + H(+) [RHEA:24674]

Pathway: UMP biosynthesis via salvage pathway (pyrimidine metabolism) in Rothia koreensis.
